Fatty acid beta-oxidation in Candidatus Halobonum tyrrellensis G22

Class: Lipid metabolism. Proteins placed by automatic annotation (unreviewed entries).

Other members. Genes: K933_10003 (V4HDT6)
